Pathway: SNARE interactions in vesicular transport - Salpingoeca rosetta
KEGG pathway sre04130
Organism: Salpingoeca rosetta (Eukaryotes > Protists > other Opisthokonta > Choanoflagellates)
Genes are placed on KEGG's reference pathway by orthology. The organism may not use every step.
Class: Genetic Information Processing > Folding, sorting and degradation

Interactions and regulation (reference wiring, genes placed by orthology)
* PTSG_00877 [VAMP2] activates PTSG_07526 [STX1A]/PTSG_07505 [STX1B_2_3].
* PTSG_11105 [VAMP4] activates PTSG_07526 [STX1A]/PTSG_07505 [STX1B_2_3].
* PTSG_11105 [VAMP4] activates the complex of PTSG_03656 [STX16] + PTSG_00192 [VTI1]/PTSG_05416 [VTI1].
* PTSG_00285 [BET1] activates the complex of PTSG_03875 [SEC22] + PTSG_03305 [STX5].

Genes
* PTSG_07526: uncharacterized protein [K04560]
* PTSG_07505: uncharacterized protein [K08486]
* PTSG_03656: uncharacterized protein [K08489]
* PTSG_03305: uncharacterized protein [K08490]
* PTSG_00192: uncharacterized protein [K08493]
* PTSG_05416: uncharacterized protein [K08493]
* PTSG_12177: uncharacterized protein [K08495]
* PTSG_04161: uncharacterized protein [K08501]
* PTSG_00285: uncharacterized protein [K08504]
* PTSG_00877: uncharacterized protein [K13504]
* PTSG_11105: uncharacterized protein [K08513]
* PTSG_12511: uncharacterized protein [K08515]
* PTSG_03875: uncharacterized protein [K08517]
